Organism: Ruegeria faecimaris. Proteins placed by automatic annotation (unreviewed entries).

Sub-pathway: (R)-lactate from methylglyoxal
Step 2 of 2: hydroxyacylglutathione hydrolase (EC 3.1.2.6). Genes: gloB (SAMN06265380_10415, A0A521CX84)
  an S-(2-hydroxyacyl)glutathione + H2O = a 2-hydroxy carboxylate + glutathione + H(+) [RHEA:21864]

Pathway: methylglyoxal degradation (secondary metabolite metabolism) in Ruegeria faecimaris.
